Organism: Advenella mimigardefordensis DPN7. Proteins placed by automatic annotation (unreviewed entries).

Sub-pathway: 5-phospho-alpha-D-ribose 1-diphosphate from D-ribose 5-phosphate (route I)
Step 1 of 1: ribose-phosphate diphosphokinase (EC 2.7.6.1). Genes: prs (MIM_c32430, W0PHQ8)
  D-ribose 5-phosphate + ATP = 5-phospho-alpha-D-ribose 1-diphosphate + AMP + H(+) [RHEA:15609]

Sub-pathway: 5-phospho-alpha-D-ribose 1-diphosphate from D-ribose 5-phosphate (route II)
Step 3 of 3: ribose 1,5-bisphosphate phosphokinase (EC 2.7.4.23). Genes: phnN (MIM_c06160, W0PB70)
  alpha-D-ribose 1,5-bisphosphate + ATP = 5-phospho-alpha-D-ribose 1-diphosphate + ADP [RHEA:20109]

Pathway: 5-phospho-alpha-D-ribose 1-diphosphate biosynthesis (metabolic intermediate biosynthesis) in Advenella mimigardefordensis DPN7.
